Carbohydrate-active enzymes of one genome, by CAZy family (locus or protein name [GenBank protein]).
Glycoside Hydrolases (GH) in 2 proteins; GlycosylTransferases (GT) in 10 proteins; Carbohydrate Esterases (CE) in 1 proteins; Carbohydrate-Binding Modules (CBM) in 1 proteins

GH25 (2): ACGCUQ_04250 [XVG98530.1]; ACGCUQ_03220 (fragment) [XVG99883.1]
GT2 (3): ACGCUQ_04235 [XVG98527.1]; ACGCUQ_04300 [XVG98540.1]; ACGCUQ_07845 [XVG99200.1]
GT4 (1): ACGCUQ_04295 [XVG98539.1]
GT28 (1): ACGCUQ_00965 (MurG) [XVG99474.1]
GT51 (1): ACGCUQ_02845 [XVG99815.1]
GT119 (3): ACGCUQ_01150 [XVG99510.1]; ACGCUQ_00960 (FtsW) [XVG99473.1]; ACGCUQ_00510 [XVG99388.1]
GT134 (1): ACGCUQ_04290 [XVG98538.1]
CE4 (1): ACGCUQ_05870 [XVG98827.1]
CBM50 (1): ACGCUQ_03465 [XVG99930.1]

Name of this entry: Eubacteriales bacterium KG127.